Polycomb repressive complex - Thermothielavioides terrestris
KEGG pathway ttt03083
Organism: Thermothielavioides terrestris (Eukaryotes > Fungi > Ascomycetes > Sordariomycetes)
The steps and any description are KEGG's general ones. This genome's genes are matched to them by orthology.
Class: Genetic Information Processing > Chromosome

[Genes]
  THITE_2115743: hypothetical protein [K11462]
  THITE_41253: subunit C of CAF1 complex-like protein [K10752]
  THITE_2170642: hypothetical protein [K06689; EC 2.3.2.23]
  THITE_2130140: hypothetical protein [K03094]
  THITE_2170929: hypothetical protein [K03094]
  THITE_2108379: hypothetical protein [K11838; EC 3.4.19.12]
  THITE_2110463: hypothetical protein [K03115]
  THITE_2113125: hypothetical protein [K03115]
  THITE_2066991: hypothetical protein [K11805]
  THITE_2111737: hypothetical protein [K14827]
  THITE_2120922: hypothetical protein [K14963]
  THITE_134990: histone deacetylase-like protein [K06067; EC 3.5.1.98]
